Organism: Mus musculus

Inferred computationally, by protein orthology, from the curated human pathway; names of forms and residue numbers follow that pathway's proteins.

Steps in order:

Reaction 1: Binding of TFIIIC to Type 2 promoter
TFIIIC + DNA with RNA Polymerase III Type 2 Closed Promoter => TFIIIC:Type 2 Promoter Complex
Compartment: nucleoplasm
Where:
  TFIIIC = complex of GTF3C5, GTF3C6, GTF3C2, GTF3C1, GTF3C4, GTF3C3
  TFIIIC:Type 2 Promoter Complex = complex of TFIIIC, DNA with RNA Polymerase III Type 2 Closed Promoter
Evidence (PubMed): 10523658, 8754815, 2732244, 1447193, 2303478, 3528868, 10373544
Leads to: step 2

Reaction 2: Binding of TFIIIB to TFIIC: Type 2 Promoter Complex
TFIIIC:Type 2 Promoter Complex + TFIIIB-Type 1 and 2 Promoter Selective Complex => TFIIIB:TFIIIC:Type 2 Promoter Complex
Compartment: nucleoplasm
Where:
  TFIIIB-Type 1 and 2 Promoter Selective Complex = complex of BDP1, TBP, BRF1
  TFIIIB:TFIIIC:Type 2 Promoter Complex = complex of TFIIIC:Type 2 Promoter Complex, TFIIIB-Type 1 and 2 Promoter Selective Complex
Evidence (PubMed): 10523658, 8598299, 11684692, 2303478, 10373544
Leads to: step 3

Reaction 3: Recruitment of RNA Polymerase III to the TFIIIB:TFIIIC: Type 2 Promoter Complex
TFIIIB:TFIIIC:Type 2 Promoter Complex + RNA Polymerase III Holoenzyme => RNA Polymerase III:TFIIIB:TFIIIC:Type 2 Promoter Complex
Compartment: nucleoplasm
Where:
  RNA Polymerase III Holoenzyme = complex of HsRPC4:HsRPC5, POLR1C, POLR2L, HsRPC6:HsRPC3:HsRPC7, POLR3B, POLR2F, POLR2K, HsRPC8:HsRPC9, Ghost homologue of POLR1D, POLR2E, POLR3A, POLR2H, Ghost homologue of POLR3K
  HsRPC4:HsRPC5 = complex of POLR3E, POLR3D
  HsRPC6:HsRPC3:HsRPC7 = complex of POLR3C, RPC7/RPC7-like, POLR3F
  RPC7/RPC7-like = any of POLR3G, Polr3gl
  HsRPC8:HsRPC9 = complex of POLR3H, CRCP
  RNA Polymerase III:TFIIIB:TFIIIC:Type 2 Promoter Complex = complex of TFIIIB:TFIIIC:Type 2 Promoter Complex, RNA Polymerase III Holoenzyme
Evidence (PubMed): 12381659, 11419933

Participating genes (25): Bdp1, Brf1, Crcp, Gtf3c1, Gtf3c2, Gtf3c3, Gtf3c4, Gtf3c5, Gtf3c6, Polr1c, Polr2e, Polr2f, Polr2h, Polr2k, Polr2l, Polr3a, Polr3b, Polr3c, Polr3d, Polr3e, Polr3f, Polr3g, Polr3gl, Polr3h, Tbp

These steps make up the pathway: RNA Polymerase III Transcription Initiation From Type 2 Promoter
Reactome R-MMU-76066

Parent pathway: RNA Polymerase III Transcription Initiation